# Photosynthesis > calvin cycle > ribose 5-phosphate isomerase

Organism: Salvia bowleyana
Source: MapMan bin assignment (PLAZA 5.0)

Genes assigned to this bin (1):
- SalBow8G1349

Identifier: 1.2.9
Parent bin: Photosynthesis > calvin cycle
